One subsystem of EMBL GEMs Saccharomonospora marina XMU15, a genome-scale metabolic model of Saccharomonospora marina XMU15: 3 reactions and 1 gene.
The model file names no subsystems; reactions are grouped by the subsystem or pathway that their identifiers have in BiGG, VMH, KEGG or MetaCyc, so a group may be only a fragment of its pathway.

- Alpha-D-Galactose 1-phosphate + H+ + UTP <-> Diphosphate + UDPgalactose in the cytosol. Galactose 1 phosphate uridylyltransferase (EC 2.7.7.64), encoded by WP_009156188.1.
- H2O + Tryptophanyl-beta-D-glucuronide -> D-Glucuronate + H+ + L-Tryptophan in the cytosol. Beta-glucuronidase (tryptophanyl), no gene assigned.
- L-Tryptophan + UDP-D-glucuronate <-> UDP + Tryptophanyl-beta-D-glucuronide in the cytosol. Glucuronosyltransferase (tryptophanyl), no gene assigned.

Subsystem: Galactose metabolism